CTP biosynthesis via de novo pathway in Gilliamella intestini

Class: Pyrimidine metabolism. Proteins placed by automatic annotation (unreviewed entries).

Sub-pathway: UDP from UMP (UMPK route)
Step 1 of 1: UMP kinase (EC 2.7.4.22). Genes: pyrH (GA0061080_100526, A0A1C3ZJD4)
  UMP + ATP = UDP + ADP [RHEA:24400]

Sub-pathway: CTP from UDP
Step 2 of 2: CTP synthase (glutamine hydrolyzing) (EC 6.3.4.2). Genes: pyrG (GA0061080_101820, A0A1C4BAB9)
  UTP + L-glutamine + ATP + H2O = CTP + L-glutamate + ADP + phosphate + 2 H(+) [RHEA:26426]
  L-glutamine + H2O = L-glutamate + NH4(+) [RHEA:15889]
  UTP + NH4(+) + ATP = CTP + ADP + phosphate + 2 H(+) [RHEA:16597]
